L-asparagine biosynthesis in Lasius niger

Class: Amino-acid biosynthesis. Proteins placed by automatic annotation (unreviewed entries).

Sub-pathway: L-asparagine from L-aspartate (L-Gln route)
Step 1 of 1: asparagine synthase (glutamine-hydrolyzing) (EC 6.3.5.4). Genes: RF55_16828 (A0A0J7K3M7), RF55_3388 (A0A0J7L123)
  L-aspartate + L-glutamine + ATP + H2O = L-asparagine + L-glutamate + AMP + diphosphate + H(+) [RHEA:12228]
